Spermidine biosynthesis in Oceanobacillus arenosus

Class: Amine and polyamine biosynthesis. Proteins placed by automatic annotation (unreviewed entries).

Sub-pathway: spermidine from putrescine
Step 1 of 1: spermidine synthase (EC 2.5.1.16). Genes: speE (CWR48_17030, A0A3D8PLI1), speE (CWR48_06355, A0A3D8PW77)
  S-adenosyl 3-(methylsulfanyl)propylamine + putrescine = S-methyl-5'-thioadenosine + spermidine + H(+) [RHEA:12721]
